Phospholipid metabolism in Methylorubrum rhodinum

Class: Lipid metabolism. Proteins placed by automatic annotation (unreviewed entries).

Member: acyl phosphate:glycerol-3-phosphate acyltransferase (EC 2.3.1.275). Genes: plsY (HNR00_002369, A0A840ZKN8)
  an acyl phosphate + sn-glycerol 3-phosphate = a 1-acyl-sn-glycero-3-phosphate + phosphate [RHEA:34075]
Member: phosphate acyltransferase (EC 2.3.1.274). Genes: plsX (HNR00_002991, A0A840ZND2)
  a fatty acyl-[ACP] + phosphate = an acyl phosphate + holo-[ACP] [RHEA:42292]
